Organism: Candidatus Pseudoramibacter fermentans. Proteins placed by automatic annotation (unreviewed entries).

Sub-pathway: L-glutamate 5-semialdehyde from L-glutamate
Step 1 of 2: glutamate 5-kinase (EC 2.7.2.11). Genes: proB (FRC53_06820, A0A6L5GS99)
  L-glutamate + ATP = L-glutamyl 5-phosphate + ADP [RHEA:14877]
Step 2 of 2: glutamate-5-semialdehyde dehydrogenase (EC 1.2.1.41). Genes: proA (FRC53_05765, A0A6L5GS21)
  L-glutamate 5-semialdehyde + phosphate + NADP(+) = L-glutamyl 5-phosphate + NADPH + H(+) [RHEA:19541]

Sub-pathway: L-proline from L-glutamate 5-semialdehyde
Step 1 of 1: pyrroline-5-carboxylate reductase (EC 1.5.1.2). Genes: proC (FRC53_05630, A0A6L5GS51)
  L-proline + NADP(+) = (S)-1-pyrroline-5-carboxylate + NADPH + 2 H(+) [RHEA:14109]
  L-proline + NAD(+) = (S)-1-pyrroline-5-carboxylate + NADH + 2 H(+) [RHEA:14105]

Pathway: L-proline biosynthesis (amino-acid biosynthesis) in Candidatus Pseudoramibacter fermentans.
